Pathway: Toll-like receptor signaling pathway - Lepisosteus oculatus (spotted gar)
KEGG pathway loc04620
Organism: Lepisosteus oculatus (spotted gar) (Eukaryotes > Animals > Fishes > other Actinopterygii)
Genes are placed on KEGG's reference pathway by orthology. The organism may not use every step.
Class: Organismal Systems > Immune system

[Interactions and regulation (reference wiring, genes placed by orthology)]
* tlr1 binds tlr18/tlr2.
* tlr18/tlr2 activates rac1a and the complex of myd88 + tollip + tirap.
* rac1a activates pik3ca group (pik3ca, pik3cb, pik3cd, pik3r2, pik3r3b, pik3r1, 102691786 [PIK3CA_B_D]).
* pik3ca group indirectly activates akt2/akt3/akt1.
* akt2/akt3/akt1 indirectly activates nfkb1.
* nfkb1 induces expression of il6, il12a/il12ba/il12b2 and 102684715 [IL8] group (102684715 [IL8], 102689183 [IL8], 107077132 [IL8], 107077137 [IL8], 107077138 [IL8]).
* 102684141 [TLR6]/102689191 [TLR6] binds tlr18/tlr2.
* myd88 activates fadd and the complex of irak1 + irak4.
* fadd activates casp8/casp10/102697829 [CASP8].
* The complex of irak1 + irak4 activates traf6.
* traf6 activates map3k7 and irf5.
* map3k7 activates ikbkb, map2k3/map2k6 and map2k4a/map2k7 by phosphorylation.
* ikbkb phosphorylates nfkbiab.
* nfkbiab inhibits nfkb1.
* map2k4a/map2k7 phosphorylates mapk10/mapk9/mapk8a.
* mapk10/mapk9/mapk8a phosphorylates fosab group (fosab, june, jun, 102691085 [FOS]).
* fosab group induces expression of il6, il12a/il12ba/il12b2 and 102684715 [IL8] group.
* map2k3/map2k6 phosphorylates mapk11 group (mapk11, mapk13, 102685390 [P38], 102695733 [P38], 102698741 [P38]).
* mapk11 group activates fosab group.
* irf5 induces expression of il6, il12a/il12ba/il12b2, 102684715 [IL8] group and ifnphi1 group (ifnphi1, 102693774 [IFNA], 107076357 [IFNA], 107079271 [IFNA]).
* The complex of myd88 + tirap activates traf6.
* The complex of ikbkb + chuk + ikbkg activates nfkb1.
* tlr4 activates myd88.
* tlr5 activates myd88.
* ripk1l inhibits traf6.
* map3k8 inhibits nfkb1.
* map3k8 phosphorylates map2k1/map2k2a.
* map2k1/map2k2a phosphorylates mapk1.
* mapk1 activates fosab group.
* 102686134 [TLR9] activates myd88.
* myd88 activates irak1.
* tlr3 activates ticam1.
* ticam1 activates traf3 and the complex of traf6 + ripk1l.
* The complex of traf6 + ripk1l activates map3k7.
* traf3 activates the complex of tbk1 + ikbke.
* The complex of tbk1 + ikbke activates irf7 and irf3 by phosphorylation.
* irf7 induces expression of ifnphi1 group.
* irf3 induces expression of cd40/107076369 [TNFRSF5] and 107077645 [CXCL11].
* tlr9/tlr7 binds myd88.
* irak4 binds traf6.
* irak4 activates irak1 by phosphorylation.
* irak1 activates irf7 by phosphorylation.
* traf6 activates irf7 by phosphorylation.
* chuk phosphorylates irf7.
* ifnphi1 group activates 102693969 [IFNAR2].
* 102693969 [IFNAR2] activates jak1 and tyk2.
* tyk2 activates the complex of irf9 + stat2 + stat1.
* The complex of irf9 + stat2 + stat1 induces expression of 107077645 [CXCL11].
* jak1 activates the complex of irf9 + stat2 + stat1.

[Genes]
* pik3ca (102685070): phosphatidylinositol 4,5-bisphosphate 3-kinase catalytic subunit alpha isoform [K00922; EC 2.7.1.153]
* pik3cb (102688673): phosphatidylinositol 4,5-bisphosphate 3-kinase catalytic subunit beta isoform isoform X1 [K00922; EC 2.7.1.153]
* 102691786: phosphatidylinositol 4,5-bisphosphate 3-kinase catalytic subunit alpha isoform-like [K00922; EC 2.7.1.153]
* pik3cd (102695429): phosphatidylinositol 4,5-bisphosphate 3-kinase catalytic subunit delta isoform [K00922; EC 2.7.1.153]
* 102682459: cathepsin K-like [K01371; EC 3.4.22.38]
* 102683074: cathepsin K-like [K01371; EC 3.4.22.38]
* 102692644: cathepsin S-like [K01371; EC 3.4.22.38]
* fadd (102690370): FAS-associated death domain protein [K02373]
* nfkb1 (102693746): nuclear factor NF-kappa-B p105 subunit isoform X1 [K02580]
* pik3r2 (102687995): phosphatidylinositol 3-kinase regulatory subunit beta isoform X2 [K02649]
* pik3r3b (102693436): phosphatidylinositol 3-kinase regulatory subunit gamma isoform X3 [K02649]
* pik3r1 (102696821): phosphatidylinositol 3-kinase regulatory subunit alpha isoform X3 [K02649]
* ripk1l (102691146): receptor-interacting serine/threonine-protein kinase 1 [K02861; EC 2.7.11.1]
* cd40 (102697660): tumor necrosis factor receptor superfamily member 5 [K03160]
* 107076369: tumor necrosis factor receptor superfamily member 5 [K03160]
* traf3 (102685862): TNF receptor-associated factor 3 isoform X1 [K03174]
* traf6 (102684182): TNF receptor-associated factor 6 isoform X1 [K03175; EC 2.3.2.27]
* map2k1 (102691532): dual specificity mitogen-activated protein kinase kinase 1 isoform X1 [K04368; EC 2.7.12.2]
* map2k2a (102686784): dual specificity mitogen-activated protein kinase kinase 2 isoform X1 [K04369; EC 2.7.12.2]
* mapk1 (102683764): mitogen-activated protein kinase 1 [K04371; EC 2.7.11.24]
* fosab (102690879): proto-oncogene c-Fos [K04379]
* 102691085: proto-oncogene c-Fos-like isoform X1 [K04379]
* rac1a (102696469): ras-related C3 botulinum toxin substrate 1 [K04392]
* casp8 (102697443): caspase-8 [K04398; EC 3.4.22.61]
* casp10 (102697635): caspase-8-like [K04398; EC 3.4.22.61]
* 102697829: caspase-8-like [K04398; EC 3.4.22.61]
* tab2 (102694529): TGF-beta-activated kinase 1 and MAP3K7-binding protein 2 [K04404]
* map3k8 (102695077): mitogen-activated protein kinase kinase kinase 8 isoform X1 [K04415; EC 2.7.11.25]
* map3k7 (102693991): mitogen-activated protein kinase kinase kinase 7 isoform X1 [K04427; EC 2.7.11.25]
* map2k4a (102683325): dual specificity mitogen-activated protein kinase kinase 4 isoform X1 [K04430; EC 2.7.12.2]
* map2k7 (102697033): dual specificity mitogen-activated protein kinase kinase 7 isoform X3 [K04431; EC 2.7.12.2]
* map2k3 (102691753): dual specificity mitogen-activated protein kinase kinase 3 isoform X1 [K04432; EC 2.7.12.2]
* map2k6 (102692628): dual specificity mitogen-activated protein kinase kinase 6 isoform X1 [K04433; EC 2.7.12.2]
* mapk10 (102687878): mitogen-activated protein kinase 10 isoform X4 [K04440; EC 2.7.11.24]
* mapk9 (102691138): mitogen-activated protein kinase 9 isoform X4 [K04440; EC 2.7.11.24]
* mapk8a (102692400): mitogen-activated protein kinase 8 isoform X1 [K04440; EC 2.7.11.24]
* 102685390: mitogen-activated protein kinase 14A-like [K04441; EC 2.7.11.24]
* 102695733: mitogen-activated protein kinase 12-like [K04441; EC 2.7.11.24]
* mapk11 (102695926): mitogen-activated protein kinase 11-like [K04441; EC 2.7.11.24]
* mapk13 (102695970): mitogen-activated protein kinase 13-like [K04441; EC 2.7.11.24]
* 102698741: mitogen-activated protein kinase 14A isoform X2 [K04441; EC 2.7.11.24]
* june (102689161): transcription factor AP-1 [K04448]
* jun (102693762): transcription factor AP-1 [K04448]
* akt2 (102684446): RAC-beta serine/threonine-protein kinase [K04456; EC 2.7.11.1]
* akt3 (102690433): RAC-gamma serine/threonine-protein kinase isoform X1 [K04456; EC 2.7.11.1]
* akt1 (102691207): RAC-alpha serine/threonine-protein kinase [K04456; EC 2.7.11.1]
* chuk (102691336): inhibitor of nuclear factor kappa-B kinase subunit alpha isoform X1 [K04467; EC 2.7.11.10]
* irf9 (107075954): interferon regulatory factor 9 [K04693]
* myd88 (102684939): myeloid differentiation primary response protein MyD88 [K04729]
* irak1 (102698319): interleukin-1 receptor-associated kinase 1 [K04730; EC 2.7.11.1]
* irak4 (102693125): interleukin-1 receptor-associated kinase 4 [K04733; EC 2.7.11.1]
* nfkbiab (102689470): NF-kappa-B inhibitor alpha [K04734]
* 102693969: interferon receptor 2 [K05131]
* tlr1 (102696048): toll-like receptor 1 [K05398]
* tlr3 (102693414): toll-like receptor 3 [K05401]
* tollip (102689764): toll-interacting protein [K05402]
* tirap (102688338): toll/interleukin-1 receptor domain-containing adapter protein isoform X1 [K05403]
* tlr9 (107077431): toll-like receptor 7 [K05404]
* tlr7 (107079175): toll-like receptor 7 [K05404]
* il6 (107078662): interleukin-6 [K05405]
* il12a (107079109): interleukin-12 subunit alpha [K05406]
* tbk1 (102687024): serine/threonine-protein kinase TBK1 [K05410; EC 2.7.11.10]
* irf3 (107075358): interferon regulatory factor 3 [K05411]
* 102693774: interferon a3-like [K05414]
* 107076357: uncharacterized protein LOC107076357 isoform X1 [K05414]
* 107079271: interferon omega-2-like [K05414]
* ifnphi1 (107079272): interferon a3-like [K05414]
* il12ba (102697617): interleukin-12 subunit beta [K05425]
* il12b2 (102699198): interleukin-12 subunit beta-like [K05425]
* ticam1 (102691641): TIR domain-containing adapter molecule 1 [K05842]
* ikbkb (102690045): LOW QUALITY PROTEIN: inhibitor of nuclear factor kappa-B kinase subunit beta [K07209; EC 2.7.11.10]
* ikbkg (102682818): NF-kappa-B essential modulator-like isoform X1 [K07210]
* ikbke (102692331): inhibitor of nuclear factor kappa-B kinase subunit epsilon isoform X1 [K07211; EC 2.7.11.10]
* irf5 (102682374): interferon regulatory factor 5 [K09446]
* irf7 (102698664): interferon regulatory factor 7 isoform X1 [K09447]
* 102684715: interleukin-8-like [K10030]
* 102689183: C-X-C motif chemokine 10-like [K10030]
* 107077132: interleukin-8-like [K10030]
* 107077137: interleukin-8-like [K10030]
* 107077138: interleukin-8-like isoform X1 [K10030]
* tlr18 (102687114): toll-like receptor 2 type-2 isoform X2 [K10159]
* tlr2 (107077084): toll-like receptor 2 [K10159]
* tlr4 (102693850): LOW QUALITY PROTEIN: toll-like receptor 4 [K10160]
* 102686134: toll-like receptor 9 [K10161]
* tlr5 (102693268): toll-like receptor 5 isoform X1 [K10168]
* 102684141: toll-like receptor 1 [K10169]
* 102689191: toll-like receptor 1 [K10169]
* jak1 (102694623): tyrosine-protein kinase JAK1 isoform X1 [K11217; EC 2.7.10.2]
* tyk2 (102685935): non-receptor tyrosine-protein kinase TYK2 [K11219; EC 2.7.10.2]
* stat1 (102685821): signal transducer and activator of transcription 1-alpha/beta isoform X1 [K11220]
* stat2 (102698942): signal transducer and activator of transcription 1-alpha/beta-like [K11221]
* 107077645: C-X-C motif chemokine 2-like [K12672]
